Organism: Boechera stricta
Source: BstrictaCyc enzyme list, placed on PMN pathways by enzyme name (computationally predicted pathway/genome database)

Reactions in order:
1. UDP-α-D-glucose + sulfite + H+ => UDP-α-D-sulfoquinovopyranose + H2O (EC 3.13.1.1)
   enzyme: UDP-sulfoquinovose synthase, encoded by Bostr.7867s1154
2. UDP-α-D-sulfoquinovopyranose + a 1,2-diacyl-sn-glycerol => a 1,2-diacyl-3-(6-sulfo-α-D-quinovosyl)-sn-glycerol + UDP + H+ (EC 2.4.1)
   enzyme: sulfoquinovosyldiacylglycerol synthase, encoded by Bostr.6251s0090

Genes (2): Bostr.7867s1154, Bostr.6251s0090

This is the pathway sulfoquinovosyl diacylglycerol biosynthesis

Identifier: PWYQT-4427
Synonyms: SQDG biosynthesis
Pathway class: Fatty Acid and Lipid Biosynthesis
Evidence in the reference record: computational

Summary (from the reference record of this pathway):
Photosynthetic membranes, such as plant chloroplast membranes, need a certain amount of anionic lipids for their proper function. These anionic lipids can be either provided as phospholipids (i.e. phosphatidylglycerol) or sulfolipids (i.e. sulfoquinovosyldiacylglycerol or SQDG). SQDG is also classified as a glycolipid. However the characteristic structure of SQDG is the unique head group constituent sulfoquinovose, which is a derivative of glucose where 6-hydroxy is replaced by sulfonate. The synthesis of SQDG is not crucial under normal growth condition. It only becomes important when phosphate is limited[PMID 9465123]. Under such conditions, the increase of SQDG levels compensates the decrease of phospholipids and ensures a constant proportion of anionic lipids in chloroplast membranes [PMID 14675442].
